L-kynurenine degradation in Clathrospora elynae

Class: Amino-acid degradation. Proteins placed by automatic annotation (unreviewed entries).

Sub-pathway: L-alanine and anthranilate from L-kynurenine
Step 1 of 1: kynureninase (EC 3.7.1.3). Genes: BNA5 (EJ02DRAFT_391282, A0A6A5T7X4)
  L-kynurenine + H2O = anthranilate + L-alanine + H(+) [RHEA:16813]
  3-hydroxy-L-kynurenine + H2O = 3-hydroxyanthranilate + L-alanine + H(+) [RHEA:25143]
Step 1 of 1: kynureninase (EC 3.7.1.3). Genes: BNA5 (EJ02DRAFT_457634, A0A6A5SGD5)
  3-hydroxy-L-kynurenine + H2O = 3-hydroxyanthranilate + L-alanine + H(+) [RHEA:25143]
  L-kynurenine + H2O = anthranilate + L-alanine + H(+) [RHEA:16813]
